A KEGG organism pathway
Organism: Silicimonas algicola (Prokaryotes > Bacteria > Alphaproteobacteria > Silicimonas)
Derived from the reference map by orthology, which does not show that the pathway is active here.

## Reaction sequence 1 (genes listed for only part of it)
Step 1: UDP-N-acetyl-alpha-D-glucosamine => UDP-3-O-(3-hydroxytetradecanoyl)-N-acetylglucosamine. (3R)-3-Hydroxytetradecanoyl-[acyl-carrier protein] + UDP-N-acetyl-alpha-D-glucosamine <=> Acyl-carrier protein + UDP-3-O-(3-hydroxytetradecanoyl)-N-acetylglucosamine (R04567, EC 2.3.1.129). Catalysed by UDP-N-acetylglucosamine acyltransferase: EF888_10570.
Step 2: UDP-3-O-(3-hydroxytetradecanoyl)-N-acetylglucosamine => UDP-3-O-(3-hydroxytetradecanoyl)-D-glucosamine. UDP-3-O-(3-hydroxytetradecanoyl)-N-acetylglucosamine + H2O <=> UDP-3-O-(3-hydroxytetradecanoyl)-D-glucosamine + Acetate (R04587, EC 3.5.1.108). Catalysed by UDP-3-O-[3-hydroxymyristoyl] N-acetylglucosamine deacetylase: EF888_08955.
Step 3: UDP-3-O-(3-hydroxytetradecanoyl)-D-glucosamine => UDP-2,3-bis(3-hydroxytetradecanoyl)glucosamine. UDP-3-O-(3-hydroxytetradecanoyl)-D-glucosamine + (3R)-3-Hydroxytetradecanoyl-[acyl-carrier protein] <=> UDP-2,3-bis(3-hydroxytetradecanoyl)glucosamine + Acyl-carrier protein (R04550, EC 2.3.1.191). Catalysed by UDP-3-O-[3-hydroxymyristoyl] glucosamine N-acyltransferase: lpxD (EF888_11590).
Step 4: UDP-2,3-bis(3-hydroxytetradecanoyl)glucosamine => Lipid X. UDP-2,3-bis(3-hydroxytetradecanoyl)glucosamine + H2O <=> UMP + Lipid X (R04549, EC 3.6.1.54). Catalysed by UDP-2,3-diacylglucosamine hydrolase: EF888_10565.
Step 5: UDP-2,3-bis(3-hydroxytetradecanoyl)glucosamine + Lipid X => Lipid A disaccharide. UDP-2,3-bis(3-hydroxytetradecanoyl)glucosamine + Lipid X <=> UDP + Lipid A disaccharide (R04606, EC 2.4.1.182). Catalysed by lipid-A-disaccharide synthase: lpxB (EF888_10560).
Step 6: Lipid A disaccharide => 2,3,2'3'-Tetrakis(3-hydroxytetradecanoyl)-D-glucosaminyl-1,6-beta-D-glucosamine 1,4'-bisphosphate. ATP + Lipid A disaccharide <=> ADP + 2,3,2'3'-Tetrakis(3-hydroxytetradecanoyl)-D-glucosaminyl-1,6-beta-D-glucosamine 1,4'-bisphosphate (R04657, EC 2.7.1.130). Catalysed by tetraacyldisaccharide 4'-kinase: EF888_00760.
Step 7: 2,3,2'3'-Tetrakis(3-hydroxytetradecanoyl)-D-glucosaminyl-1,6-beta-D-glucosamine 1,4'-bisphosphate => 3-Deoxy-D-manno-octulosonyl-lipid IV(A). 2,3,2'3'-Tetrakis(3-hydroxytetradecanoyl)-D-glucosaminyl-1,6-beta-D-glucosamine 1,4'-bisphosphate + CMP-3-deoxy-D-manno-octulosonate <=> 3-Deoxy-D-manno-octulosonyl-lipid IV(A) + CMP (R04658, EC 2.4.99.12). Catalysed by 3-deoxy-D-manno-octulosonic-acid transferase: EF888_00755, EF888_03675, EF888_04880.
Step 8: 3-Deoxy-D-manno-octulosonyl-lipid IV(A) => KDO2-lipid IVA. 3-Deoxy-D-manno-octulosonyl-lipid IV(A) + CMP-3-deoxy-D-manno-octulosonate <=> KDO2-lipid IVA + CMP (R05074, EC 2.4.99.13). Catalysed by 3-deoxy-D-manno-octulosonic-acid transferase: EF888_00755, EF888_03675, EF888_04880.
Step 9: KDO2-lipid IVA => Lauroyl-KDO2-lipid IV(A). Dodecanoyl-[acyl-carrier protein] + KDO2-lipid IVA <=> Lauroyl-KDO2-lipid IV(A) + Acyl-carrier protein (R05146, EC 2.3.1.241). Catalysed by Kdo2-lipid IVA lauroyltransferase/acyltransferase: EF888_11815.
Step 10: Lauroyl-KDO2-lipid IV(A) => KDO2-lipid A. Reaction R05075. No gene is listed for this step.

## Further reactions
  Octadecanoyl-[acyl-carrier protein] + H. pylori KDO2-lipid IVA <=> Stearoyl-KDO2-lipid IVA + Acyl-carrier protein (R12193, EC 2.3.1.-). Catalysed by Kdo2-lipid IVA lauroyltransferase/acyltransferase: EF888_11815.
  3-Deoxy-D-manno-octulosonyl-lipid IV(A) + CMP-3-deoxy-D-manno-octulosonate <=> Di[3-deoxy-D-manno-octulosonyl]-lipid IV(A) + CMP (R06285, EC 2.4.99.13). Catalysed by 3-deoxy-D-manno-octulosonic-acid transferase: EF888_00755, EF888_03675, EF888_04880.

This pathway is Lipopolysaccharide biosynthesis - Silicimonas algicola.
KEGG pathway salo00540
Class: Metabolism > Glycan biosynthesis and metabolism

Lipopolysaccharide (LPS) is the major component of the outer membrane of Gram-negative bacteria consisting of three domains: a hydrophobic anchor called lipid A, a non-repeating core oligosaccharide (OS) and a repetitive glycan polymer called O-antigen or O-polysaccharide (O-PS). The enzymes for the biosynthesis of lipid A are well conserved among Gram-negative bacterial species. The core OS connecting lipid A with O-antigen is divided into inner and outer parts. Five core types, K-12 and R1-R4, are identified in Escherichia coli, with the common inner part composed of Kdo (ketodeoxyoctulosonic acid) and Hep (heptose) residues and the outer part made of various sugar residues. O-antigen is the most variable part used for serotyping of pathogenic Escherichia coli, where about 170 types are known. All three domains are involved in toxicity, pathogenicity, antimicrobial resistance and other activities.
